A KEGG organism pathway
Organism: Haloarcula hispanica N601 (Prokaryotes > Archaea > Methanobacteriota > Haloarcula)
The steps and any description are KEGG's general ones. This genome's genes are matched to them by orthology.

## Reaction sequence 1 (genes listed for only part of it)
Step 1: Acetyl-CoA => Pyruvate. 2 Reduced ferredoxin + Acetyl-CoA + CO2 + 2 H+ <=> 2 Oxidized ferredoxin + Pyruvate + CoA (R01196, EC 1.2.7.1, 1.2.7.11). Catalysed by pyruvate ferredoxin oxidoreductase alpha subunit: HISP_09490; pyruvate ferredoxin oxidoreductase beta subunit: HISP_09495; 2-oxoglutarate/2-oxoacid ferredoxin oxidoreductase subunit alpha: HISP_06990; 2-oxoglutarate/2-oxoacid ferredoxin oxidoreductase subunit beta: HISP_06995.
Step 2: Pyruvate => Phosphoenolpyruvate. ATP + Pyruvate + H2O <=> AMP + Phosphoenolpyruvate + Orthophosphate (R00199, EC 2.7.9.2). Catalysed by pyruvate, water dikinase: HISP_11830.
Step 3: Phosphoenolpyruvate => Oxaloacetate. Orthophosphate + Oxaloacetate <=> H2O + Phosphoenolpyruvate + CO2 (R00345, EC 4.1.1.31). Catalysed by phosphoenolpyruvate carboxylase: HISP_06475.
Step 4: Oxaloacetate => (S)-Malate. (S)-Malate + NAD+ <=> Oxaloacetate + NADH + H+ (R00342, EC 1.1.1.37). Catalysed by malate dehydrogenase: HISP_15790.
Step 5: (S)-Malate <=> Fumarate. (S)-Malate <=> Fumarate + H2O (R01082, EC 4.2.1.2). Catalysed by fumarate hydratase, class II: HISP_04080.
Step 6: Fumarate <=> Succinate. Quinone + Succinate <=> Hydroquinone + Fumarate (R02164, EC 1.3.5.1). Catalysed by succinate dehydrogenase flavoprotein subunit: HISP_04610, HISP_08715; succinate dehydrogenase iron-sulfur subunit: HISP_08705; succinate dehydrogenase cytochrome b subunit: HISP_08695; succinate dehydrogenase membrane anchor subunit: HISP_08700.
Step 7: Succinate => Succinyl-CoA. ATP + Succinate + CoA <=> ADP + Orthophosphate + Succinyl-CoA (R00405, EC 6.2.1.5). Catalysed by succinyl-CoA synthetase alpha subunit: HISP_05970; succinyl-CoA synthetase beta subunit: HISP_05975.
Step 8: Succinyl-CoA => 2-Oxoglutarate. 2 Reduced ferredoxin + Succinyl-CoA + CO2 + 2 H+ <=> 2 Oxidized ferredoxin + 2-Oxoglutarate + CoA (R01197, EC 1.2.7.11, 1.2.7.3). Catalysed by 2-oxoglutarate/2-oxoacid ferredoxin oxidoreductase subunit alpha: HISP_06990; 2-oxoglutarate/2-oxoacid ferredoxin oxidoreductase subunit beta: HISP_06995.
Step 9: 2-Oxoglutarate => Isocitrate. Isocitrate + NADP+ <=> 2-Oxoglutarate + CO2 + NADPH + H+ (R00267, EC 1.1.1.42). Catalysed by isocitrate dehydrogenase: HISP_03335.
Step 10: Isocitrate => cis-Aconitate. Isocitrate <=> cis-Aconitate + H2O (R01900, EC 4.2.1.3). Catalysed by aconitate hydratase: HISP_13430.
Step 11: cis-Aconitate => Citrate. Citrate <=> cis-Aconitate + H2O (R01325, EC 4.2.1.3). Catalysed by aconitate hydratase: HISP_13430.
Step 12: Citrate => (3S)-Citryl-CoA. Reaction R01322. No gene is listed for this step.
Step 13: (3S)-Citryl-CoA => Oxaloacetate + Acetyl-CoA. Reaction R00354. No gene is listed for this step.

## Reaction sequence 2 (genes listed for only part of it)
Step 1: Acetyl-CoA => Pyruvate. Reaction R01196 (HISP_09490, HISP_09495, HISP_06990, HISP_06995), as in step 1 of reaction sequence 1.
Step 2: Pyruvate => Phosphoenolpyruvate. Reaction R00199 (HISP_11830), as in step 2 of reaction sequence 1.
Step 3: Phosphoenolpyruvate => Oxaloacetate. Reaction R00345 (HISP_06475), as in step 3 of reaction sequence 1.
Step 4: Oxaloacetate => (S)-Malate. Reaction R00342 (HISP_15790), as in step 4 of reaction sequence 1.
Step 5: (S)-Malate <=> Fumarate. Reaction R01082 (HISP_04080), as in step 5 of reaction sequence 1.
Step 6: Fumarate <=> Succinate. Reaction R02164 (HISP_04610, HISP_08715, HISP_08705, HISP_08695, HISP_08700), as in step 6 of reaction sequence 1.
Step 7: Succinate => Succinyl-CoA. Reaction R00405 (HISP_05970, HISP_05975), as in step 7 of reaction sequence 1.
Step 8: Succinyl-CoA => Succinate semialdehyde. Reaction R09280. No gene is listed for this step.
Step 9: Succinate semialdehyde => 4-Hydroxybutanoic acid. Reaction R09281. No gene is listed for this step.
Step 10: 4-Hydroxybutanoic acid => 4-Hydroxybutyryl-CoA. Reaction R09279. No gene is listed for this step.
Step 11: 4-Hydroxybutyryl-CoA => Crotonoyl-CoA. Reaction R10782. No gene is listed for this step.
Step 12: Crotonoyl-CoA => (S)-3-Hydroxybutanoyl-CoA. (S)-3-Hydroxybutanoyl-CoA <=> Crotonoyl-CoA + H2O (R03026, EC 4.2.1.17). Catalysed by enoyl-CoA hydratase / 3-hydroxyacyl-CoA dehydrogenase: HISP_08625, HISP_12660.
Step 13: (S)-3-Hydroxybutanoyl-CoA => Acetoacetyl-CoA. (S)-3-Hydroxybutanoyl-CoA + NAD+ <=> Acetoacetyl-CoA + NADH + H+ (R01975, EC 1.1.1.35). Catalysed by enoyl-CoA hydratase / 3-hydroxyacyl-CoA dehydrogenase: HISP_08625, HISP_12660.
Step 14: Acetoacetyl-CoA => Acetyl-CoA. 2 Acetyl-CoA <=> CoA + Acetoacetyl-CoA (R00238, EC 2.3.1.9). Catalysed by acetyl-CoA C-acetyltransferase: HISP_03695, HISP_07975, HISP_07830, HISP_17005, HISP_17150.

## Further reactions
- (S)-Methylmalonyl-CoA => (R)-Methylmalonyl-CoA. (R)-Methylmalonyl-CoA <=> (S)-Methylmalonyl-CoA (R02765, EC 5.1.99.1). Catalysed by methylmalonyl-CoA/ethylmalonyl-CoA epimerase: HISP_06625, HISP_16970.
- (R)-Methylmalonyl-CoA <=> Succinyl-CoA (R00833, EC 5.4.99.2). Catalysed by methylmalonyl-CoA mutase, N-terminal domain: HISP_09515, HISP_06630; methylmalonyl-CoA mutase, C-terminal domain: HISP_07995.
- L-erythro-3-Methylmalyl-CoA => 2-Methylfumaryl-CoA. L-erythro-3-Methylmalyl-CoA <=> 2-Methylfumaryl-CoA + H2O (R05076, EC 4.2.1.148). Catalysed by 2-methylfumaryl-CoA hydratase: HISP_06860.
- Formate + Tetrahydrofolate => 10-Formyltetrahydrofolate. Tetrahydrofolate + Formate + ATP <=> ADP + Orthophosphate + 10-Formyltetrahydrofolate (R00943, EC 6.3.4.3). Catalysed by formate--tetrahydrofolate ligase: HISP_19110.
- 10-Formyltetrahydrofolate => 5,10-Methenyltetrahydrofolate. 5,10-Methenyltetrahydrofolate + H2O <=> 10-Formyltetrahydrofolate + H+ (R01655, EC 3.5.4.9). Catalysed by methylenetetrahydrofolate dehydrogenase (NADP+) / methenyltetrahydrofolate cyclohydrolase: HISP_08280, HISP_19295.
- 5,10-Methenyltetrahydrofolate => 5,10-Methylenetetrahydrofolate. 5,10-Methylenetetrahydrofolate + NADP+ <=> 5,10-Methenyltetrahydrofolate + NADPH (R01220, EC 1.5.1.5). Catalysed by methylenetetrahydrofolate dehydrogenase (NADP+) / methenyltetrahydrofolate cyclohydrolase: HISP_08280, HISP_19295.
- 5,10-Methylenetetrahydrofolate => 5-Methyltetrahydrofolate. 5-Methyltetrahydrofolate + NAD+ <=> 5,10-Methylenetetrahydrofolate + NADH + H+ (R07168, EC 1.5.1.54). Catalysed by methylenetetrahydrofolate reductase (NADH): HISP_19175.
- Acetate => Acetyl-CoA. ATP + Acetate + CoA <=> AMP + Diphosphate + Acetyl-CoA (R00235, EC 6.2.1.1). Catalysed by acetyl-CoA synthetase: HISP_02490, HISP_02500, HISP_09835, HISP_06680, HISP_16860, HISP_17100.

The pathway described above: Carbon fixation pathways in prokaryotes - Haloarcula hispanica N601
KEGG pathway hhn00720
Class: Metabolism > Energy metabolism

Carbon fixation is an important pathway for autotrophs living in various environments. Plants and cyanobacteria fix CO2 as organic compounds using solar energy mainly by the reductive pentose phosphate cycle (also called Calvin cycle, Calvin-Benson cycle, or Calvin-Benson-Bassham cycle). There are, at least, five additional carbon fixation pathways known to exist in autotrophic bacteria and archaea, which differ in reducing compounds, energy source, and oxygen sensitivity of enzymes. (i) The reductive citric acid cycle (Arnon-Buchanan cycle) is found in microaerophiles and anaerobes, such as green sulfur bacteria. In one complete turn of this cycle, four molecules of CO2 are fixed by the enzymes that are sensitive to oxygen, resulting in the production of one molecule of oxaloacetate, which is itself an intermediate of the cycle. (ii) The reductive acetyl-CoA pathway (Wood-Ljungdahl pathway) is found in strictly anaerobic bacteria and archaea (Proteobacteria, Planctomycetes, Spirochaetes, and Euryarchaeota), some of which are methane-forming. A bifunctional enzyme, carbon monoxide dehydrogenase/acetyl-CoA synthase, catalyzes the reactions from CO2 to CO and from CO2 to a methyl group, and then to generate acetyl-CoA. (iii) The 3-hydroxypropionate bicycle is found in some green non-sulphur bacteria of the family Chloroflexaceae. In one complete turn of this bicycle, three molecules of bicarbonate are converted into one molecule of pyruvate. In addition, this bicycle provides the secondary benefit of useful intermediates for biosynthesis: acetyl-CoA, glyoxylate, and succinyl-CoA. (iv) The hydroxypropionate-hydroxybutyrate cycle is found in aerobic Crenarchaeota, Acidianus, Metallosphaera, and Sulfolobales. Some of the intermediates and the carboxylation reactions are the same as in the 3-hydroxypropionate bicycle. One complete turn of this cycle generates two molecules of acetyl-CoA, one of which is reutilized in the the cycle and the other is removed for cell material biosynthesis. (v) The dicarboxylate-hydroxybutyrate cycle was named after its intermediates: succinate (a kind of dicarboxylate) and hydroxybutyrate. This cycle has been found only in Ignicoccus hospitals, a strictly anaerobic hyperthermophilic archaea. Recent genome study suggests that this cycle may exist in Desulfurococcales (to which Ignicoccus belongs) and Thermoproteales (a taxon close to the origin of archaea). The first half of the cycle, from acetyl-CoA to succinate-CoA, corresponds to the reductive citric acid cycle and the latter half of the cycle, from succinate-CoA to two molecules of acetyl-CoA, corresponds to the hydroxypropionate-hydroxybutyrate cycle.
